choline biosynthesis I

Organism: Cicer arietinum ICC4958
Source: Carietinum_icc4958Cyc enzyme list, placed on PMN pathways by enzyme name (computationally predicted pathway/genome database)

Steps:
1. H+ + L-serine => ethanolamine + CO2 (EC 4.1.1; RXN-5641)
   no enzyme is linked to this step in the database
2. ethanolamine + ATP => H+ + O-phosphoethanolamine + ADP (EC 2.7.1.82; ETHANOLAMINE-KINASE-RXN)
   enzyme: ethanolamine kinase, encoded by Ca_19872, Ca_01301, Ca_15185, Ca_10194, Ca_04545
3. S-adenosyl-L-methionine + O-phosphoethanolamine => H+ + S-adenosyl-L-homocysteine + N-methylethanolamine phosphate (EC 2.1.1.103; 2.1.1.103-RXN)
   enzyme: phosphoethanolamine N-methyltransferase, encoded by Ca_13627, Ca_06700, Ca_15314, Ca_15406, Ca_08630, Ca_08975, Ca_03624, Ca_11130, Ca_22895
4. S-adenosyl-L-methionine + N-methylethanolamine phosphate => H+ + N-dimethylethanolamine phosphate + S-adenosyl-L-homocysteine (EC 2.1.1.103; RXN-5642)
   no enzyme is linked to this step in the database
5. S-adenosyl-L-methionine + N-dimethylethanolamine phosphate => H+ + phosphocholine + S-adenosyl-L-homocysteine (EC 2.1.1.103; RXN-5643)
   no enzyme is linked to this step in the database
6. phosphocholine + H2O => choline + phosphate (EC 3.1.3.75; RXN-5647; location: periplasm (sensu Gram-negative Bacteria))
   enzyme: phosphocholine phosphatase, encoded by Ca_25179, Ca_25180

Genes (16): Ca_19872, Ca_01301, Ca_15185, Ca_10194, Ca_04545, Ca_13627, Ca_06700, Ca_15314, Ca_15406, Ca_08630, Ca_08975, Ca_03624, Ca_11130, Ca_22895, Ca_25179, Ca_25180

Identifier: PWY-3385
Pathway class: Choline Biosynthesis
Part of: superpathway of choline biosynthesis
Linked pathways: phosphocholine -> choline biosynthesis III; choline -> glycine betaine biosynthesis III (plants)
Evidence in the reference record: computational
References: PMID 7748903

Summary (from the reference record of this pathway):
General information: Choline is a fundamental metabolite in plants because of its contribution to the synthesis of the membrane phospholipid phosphatidylcholine, which accounts for 40 to 60% of lipids in non-plastid plant membranes [PMID 12215503]. Choline is also a precursor for the formation of glycine betaine (glycine betaine biosynthesis III (plants)) in certain plants such as spinach, where this osmoprotectant is accumulated and confers also tolerance to salinity, drought, and other environmental stresses. In addition choline has been recognized as an essential nutrient for humans [PMID 11481443]. The choline biosynthetic pathway enables plants to decouple choline synthesis from lipid metabolism (Kennedy pathway - diacylglycerol and triacylglycerol biosynthesis) and provides them with the metabolic flexibility to adapt to environmental conditions where large and variable amounts of choline are beneficial for survival [PMID 11461929]. Pathway information: The first step in choline biosynthesis is the direct decarboxylation of serine to ethanolamine [PMID 11461929], which is catalyzed by a serine decarboxylase unique to plants [PMID 14634155]. Ethanolamine is widely recognized as the entrance compound to choline biosynthesis. The synthesis of choline from ethanolamine may take place at three parallel pathways, where three consecutive N-methylation steps are carried out either on free bases, phospho-bases, or phosphatidyl-bases [PMID 11481443]. Although choline biosynthesis accommodates different pathways in plants, most of them share the enzymatic step forming phosphoethanolamine. The N-methylation, catalyzed by the phosphoethanolamine N-methyltransferase (PEAMT), is considered to be the committing step exerting a major control over flux throughout the pathway. It has been demonstrated that the PEAMT of spinach catalyzes all three N-methylations necessary to yield phosphocholine. The confirmed intermediates of this pathway have been determined as monomethyl- and dimethylphosphoethanolamine [PMID 10799484]. However, Weretilnyk and coworkers [PMID 12228655] argued that the N-methylation of those three steps may be exercised by two different enzymes as they found a different behavior of the enzyme(s) in response to different light settings. The pathway displayed (methylation pathway) represents the main biosynthetic route as found in the chenopods family. The N-methylation may also occur species-specific on the free-base level or the phosphatidyl-base level as shown for soybean, castor bean and barley. Consequently, it has been assumed that the reactions embedded in the nucleotide and methylation pathways may be two characteristics of one overall phosphoaminoalcohol pathway for the formation of phosphatidylcholine in plants. The further metabolic fate of phosphocholine is also species-specific. Phosphocholine can either be directly dephosphorylated to release choline as observed in spinach [PMID 12232019] or incorporated into phosphatidylcholine with the subsequent release of choline, as in tobacco [PMID 10806254]. It has also been suggested that the hydrolization of sinapine yielding sinapic acid and cholin (sinapate ester biosynthesis) may contribute to the content of free choline in plants. The biosynthesis of choline appears to be regulated by a feedback response of phosphocholine inhibiting its own synthesis by decreasing N-methyltransferase (PEAMT) activities involved in the pathway [PMID 10799484]. Pre-growth of carrot and soybean suspension cells as well as Lemna paucicostata in choline enriched culture medium caused a significant decrease of methylated derivatives of phosphoethanolamine. In contrast, the activity of PEAMT was considerably increased when plants were exposed to salt stress [PMID 10799484] [PMID 12232019], which is consistent with the high demand for choline as osmoprotectant precursor in such plants.
